Target: A0A8I6AM30
Organism: Rattus norvegicus (translated from human by orthology)
Evidence: text mining, prediction, high-throughput screens or automatic expansion of pathway diagrams; not curated as such by hand
Identifier: A0A8I6AM30

Text-mined or predicted regulation:
- Transcription factors without a cited paper, each regulates transcription of A0A8I6AM30: A0A8I5ZMQ8, Egr1, Ets1 [PAZAR, DoRothEA confidence D]; Setdb1 [ReMap, DoRothEA confidence D]; Sp2 [ENCODE-proximal]